Enzyme classification > EC_1 oxidoreductases > EC_1.14 oxidoreductase acting on paired donor with incorporation or reduction of molecular oxygen
Arabidopsis thaliana, MapMan bin assignment (MapMan store resource 532)

Identifier: 50.1.13
Parent bin: Enzyme classification > EC_1 oxidoreductases

Genes assigned to this bin (223):
2A6, AT1G03400, AT1G04350, AT1G04380, AT1G06620, AT1G06640, AT1G06645, AT1G06650, AT1G17010, AT1G28030, AT1G35190, AT1G49390, AT1G52800, AT1G52820, AT1G66540, AT1G73340, AT1G78550, AT2G12190, AT2G44800, AT3G19000, AT3G19010, AT3G32047, AT3G44970, AT3G46480, AT3G46490,
AT3G46500, AT3G47190, AT3G49630, AT3G50210, AT3G60290, AT3G61035, AT3G61400, AT4G16330, AT4G16765, AT4G22870, AT4G23340, AT4G25300, AT4G25310, AT5G12270, AT5G20400, AT5G20550, AT5G36130, AT5G43440, AT5G43450, AT5G51310, AT5G54000, AT5G58660, AT5G59530, AT5G59540, CYP702A1,
CYP702A2, CYP702A3, CYP702A5, CYP702A6, CYP702A8, CYP704A1, CYP704A2, CYP705A1, CYP705A12, CYP705A13, CYP705A15, CYP705A18, CYP705A19, CYP705A2, CYP705A20, CYP705A21, CYP705A22, CYP705A23, CYP705A24, CYP705A25, CYP705A27, CYP705A28, CYP705A3, CYP705A30, CYP705A32,
CYP705A33, CYP705A4, CYP705A5, CYP705A6, CYP705A8, CYP705A9, CYP706A1, CYP706A2, CYP706A3, CYP706A4, CYP706A5, CYP706A6, CYP706A7, CYP708A1, CYP708A2, CYP708A3, CYP709B1, CYP709B2, CYP709B3, CYP712A1, CYP712A2, CYP715A1, CYP716A1, CYP718, CYP71A12,
CYP71A13, CYP71A14, CYP71A15, CYP71A16, CYP71A18, CYP71A19, CYP71A20, CYP71A21, CYP71A22, CYP71A23, CYP71A24, CYP71A25, CYP71A26, CYP71A27, CYP71B10, CYP71B11, CYP71B12, CYP71B13, CYP71B14, CYP71B16, CYP71B17, CYP71B19, CYP71B2, CYP71B20, CYP71B21,
CYP71B22, CYP71B23, CYP71B24, CYP71B25, CYP71B26, CYP71B28, CYP71B29, CYP71B3, CYP71B30P, CYP71B31, CYP71B32, CYP71B34, CYP71B35, CYP71B36, CYP71B37, CYP71B38, CYP71B4, CYP71B5, CYP71B6, CYP71B7, CYP71B8, CYP71B9, CYP721A1, CYP722A1, CYP724A1,
CYP72A10, CYP72A11, CYP72A13, CYP72A14, CYP72A15, CYP72A7, CYP72A8, CYP72A9, CYP76C1, CYP76C2, CYP76C3, CYP76C4, CYP76C5, CYP76C6, CYP76C7, CYP76G1, CYP78A10, CYP78A5, CYP78A6, CYP78A7, CYP78A8, CYP78A9, CYP79A4P, CYP79C1, CYP79C2,
CYP81D1, CYP81D11, CYP81D2, CYP81D3, CYP81D4, CYP81D5, CYP81D6, CYP81D7, CYP81D8, CYP81G1, CYP81H1, CYP81K1, CYP81K2, CYP82C2, CYP82C3, CYP82C4, CYP82F1, CYP82G1, CYP86C1, CYP86C2, CYP86C3, CYP86C4, CYP87A2, CYP89A2, CYP89A3,
CYP89A5, CYP89A6, CYP89A7, CYP94D1, CYP94D2, CYP96A1, CYP96A10, CYP96A11, CYP96A12, CYP96A13, CYP96A2, CYP96A3, CYP96A4, CYP96A5, CYP96A8, CYP96A9, DIN11, DWF4, GA2OX7, GA2OX8, KUOX1, PAD3, SRG1
